Organism: Physcomitrium patens
Source: MapMan bin assignment (MapMan store resource 542)

Genes assigned to this bin (1):
- pp3c5_21520v3.1

MapMan bin: Multi-process regulation > calcium-dependent signalling > SnRK2-interacting calcium sensor activities > SCS-clade calcium sensor
Identifier: 27.8.3.1
Parent bin: Multi-process regulation > calcium-dependent signalling > SnRK2-interacting calcium sensor activities
